Organism: Populus trichocarpa
Source: PlantRegMap (part 4 of 6)
Method: promoter scan with the factor's binding motif, no further support

Genes with the motif in their promoter, continued:
Potri.016G026100, Potri.006G065000, Potri.001G339500, Potri.012G066100, Potri.018G114400, Potri.012G104600, Potri.014G192900, Potri.003G065800, Potri.014G054300, Potri.004G092900, Potri.008G157600, Potri.017G122700, Potri.009G136800, Potri.001G286300, Potri.016G021300, Potri.004G090800, Potri.007G054200, Potri.016G059900, Potri.003G202700, Potri.012G018900, Potri.014G130100, Potri.010G005800, Potri.018G087900, Potri.012G098300, Potri.019G091300,
Potri.016G045800, Potri.008G195500, Potri.001G182000, Potri.008G177500, Potri.002G214500, Potri.014G163400, Potri.004G069800, Potri.011G109300, Potri.001G320500, Potri.001G082200, Potri.013G045100, Potri.006G036200, Potri.003G185000, Potri.006G076600, Potri.010G027000, Potri.011G094800, Potri.006G023100, Potri.011G005900, Potri.010G154400, Potri.011G101400, Potri.004G228700, Potri.017G051300, Potri.010G070700, Potri.005G211900, Potri.003G178000,
Potri.011G095200, Potri.001G408800, Potri.014G015500, Potri.011G098400, Potri.004G198200, Potri.011G059200, Potri.017G075600, Potri.005G085900, Potri.001G212300, Potri.005G067200, Potri.007G087500, Potri.015G096500, Potri.001G036900, Potri.018G047500, Potri.010G134000, Potri.012G101200, Potri.008G077200, Potri.009G089100, Potri.001G248800, Potri.002G256900, Potri.014G095700, Potri.009G138400, Potri.002G043500, Potri.015G039500, Potri.015G011600,
Potri.017G144000, Potri.019G013900, Potri.001G354900, Potri.009G124500, Potri.001G034300, Potri.006G084500, Potri.014G173300, Potri.003G132900, Potri.003G057700, Potri.019G059200, Potri.010G113500, Potri.T144700, Potri.002G059100, Potri.002G234000, Potri.015G034500, Potri.006G152100, Potri.001G214500, Potri.001G394200, Potri.001G215300, Potri.008G204200, Potri.006G148600, Potri.009G115500, Potri.007G013700, Potri.001G096300, Potri.006G215000,
Potri.009G028700, Potri.009G133200, Potri.006G264700, Potri.006G266800, Potri.006G244800, Potri.018G113800, Potri.003G181100, Potri.011G129200, Potri.014G044700, Potri.001G044200, Potri.013G089000, Potri.016G011300, Potri.003G059100, Potri.001G183200, Potri.003G177900, Potri.010G213900, Potri.001G120800, Potri.010G016200, Potri.T038800, Potri.016G133700, Potri.012G091000, Potri.001G392600, Potri.014G110900, Potri.T147700, Potri.014G128800,
Potri.019G074400, Potri.010G152700, Potri.005G175300, Potri.002G059900, Potri.004G055800, Potri.009G091800, Potri.008G131800, Potri.005G208800, Potri.002G119300, Potri.001G448400, Potri.014G100000, Potri.001G162500, Potri.003G074700, Potri.014G073200, Potri.011G155700, Potri.014G141300, Potri.011G016900, Potri.002G137700, Potri.019G049900, Potri.013G148700, Potri.012G070000, Potri.001G334100, Potri.004G117200, Potri.014G047900, Potri.013G028600,
Potri.005G248900, Potri.002G107800, Potri.001G145400, Potri.017G049100, Potri.001G125300, Potri.008G189800, Potri.008G068700, Potri.017G121900, Potri.010G252200, Potri.015G083700, Potri.004G171000, Potri.009G070200, Potri.T067100, Potri.001G275400, Potri.017G098400, Potri.001G091300, Potri.016G048000, Potri.010G168300, Potri.010G199500, Potri.019G042500, Potri.004G183400, Potri.009G147300, Potri.008G042800, Potri.019G127000, Potri.004G196700,
Potri.010G140000, Potri.004G193700, Potri.002G038300, Potri.010G250600, Potri.003G179000, Potri.001G378400, Potri.019G055600, Potri.014G009400, Potri.016G092000, Potri.016G089100, Potri.T177700, Potri.012G017500, Potri.012G041800, Potri.018G149500, Potri.001G345400, Potri.008G093800, Potri.005G150700, Potri.009G125300, Potri.009G064600, Potri.010G212600, Potri.010G224900, Potri.008G182500, Potri.017G031100, Potri.019G040600, Potri.006G148900,
Potri.018G070600, Potri.005G049100, Potri.018G140000, Potri.018G029100, Potri.005G186400, Potri.004G235600, Potri.006G258100, Potri.010G168800, Potri.012G010800, Potri.004G029800, Potri.005G057000, Potri.003G002300, Potri.003G116400, Potri.003G204900, Potri.012G005500, Potri.010G203700, Potri.010G148700, Potri.007G023700, Potri.001G248400, Potri.006G179100, Potri.T063200, Potri.001G295000, Potri.006G078600, Potri.015G045700, Potri.018G077600,
Potri.002G085400, Potri.T157700, Potri.013G089800, Potri.014G148800, Potri.017G097800, Potri.014G174800, Potri.008G068900, Potri.017G124000, Potri.010G199200, Potri.001G137900, Potri.002G251400, Potri.012G111800, Potri.006G049400, Potri.002G027600, Potri.011G148700, Potri.011G092500, Potri.004G222800, Potri.001G435900, Potri.001G289800, Potri.T172200, Potri.010G088400, Potri.001G425000, Potri.009G004700, Potri.001G215700, Potri.014G049800,
Potri.001G310400, Potri.009G041500, Potri.012G005700, Potri.007G065700, Potri.011G049800, Potri.005G069000, Potri.007G081800, Potri.001G010300, Potri.003G078400, Potri.015G097700, Potri.012G028100, Potri.007G041100, Potri.018G129000, Potri.010G091600, Potri.019G009500, Potri.010G221700, Potri.014G092300, Potri.016G127200, Potri.T165100, Potri.004G021500, Potri.012G094000, Potri.016G087900, Potri.006G064100, Potri.015G000400, Potri.011G051600,
Potri.016G024600, Potri.003G077000, Potri.004G108600, Potri.001G186200, Potri.001G182900, Potri.004G212100, Potri.008G170600, Potri.018G031000, Potri.019G127800, Potri.013G135600, Potri.005G044300, Potri.013G106900, Potri.019G002300, Potri.006G002700, Potri.001G454400, Potri.004G229800, Potri.008G168100, Potri.017G084000, Potri.001G295700, Potri.004G186500, Potri.014G012000, Potri.005G109400, Potri.006G061700, Potri.008G122000, Potri.T141300,
Potri.002G152300, Potri.006G043300, Potri.002G223900, Potri.010G249400, Potri.007G032300, Potri.003G082500, Potri.014G102400, Potri.014G086700, Potri.015G110000, Potri.018G052700, Potri.001G445600, Potri.003G077200, Potri.018G061900, Potri.008G132000, Potri.001G179400, Potri.001G281800, Potri.005G149500, Potri.001G348000, Potri.001G019000, Potri.002G212500, Potri.009G054200, Potri.014G088000, Potri.006G095200, Potri.004G209900, Potri.013G044700,
Potri.005G197900, Potri.014G058000, Potri.001G144200, Potri.019G036200, Potri.007G060500, Potri.T159900, Potri.010G190600, Potri.004G013800, Potri.T082100, Potri.015G100900, Potri.016G023800, Potri.004G073000, Potri.019G047600, Potri.003G199600, Potri.001G072700, Potri.015G103900, Potri.002G083900, Potri.010G198200, Potri.002G038800, Potri.013G118600, Potri.019G083000, Potri.012G091600, Potri.002G081400, Potri.003G223400, Potri.005G076600,
Potri.016G117500, Potri.014G036700, Potri.011G158100, Potri.001G311800, Potri.017G050400, Potri.005G173100, Potri.010G170800, Potri.016G066200, Potri.003G012400, Potri.007G059800, Potri.001G028100, Potri.012G082100, Potri.005G236300, Potri.004G059000, Potri.018G022400, Potri.006G075000, Potri.018G108300, Potri.016G081900, Potri.005G167700, Potri.001G210200, Potri.017G109000, Potri.011G107700, Potri.013G046500, Potri.T068600, Potri.017G003700,
Potri.013G128100, Potri.004G102100, Potri.001G468000, Potri.017G014700, Potri.003G014200, Potri.004G036600, Potri.012G141100, Potri.004G068900, Potri.015G127100, Potri.002G122000, Potri.011G147800, Potri.008G186800, Potri.008G084800, Potri.017G142900, Potri.016G035000, Potri.002G179300, Potri.007G126100, Potri.011G111000, Potri.014G132600, Potri.017G011200, Potri.T059800, Potri.T106100, Potri.003G196000, Potri.006G266600, Potri.006G181200,
Potri.006G233900, Potri.T106400, Potri.010G238300, Potri.005G111300, Potri.014G163200, Potri.008G176700, Potri.008G045100, Potri.019G034300, Potri.009G051000, Potri.017G154500, Potri.013G074900, Potri.014G042000, Potri.004G199500, Potri.010G137400, Potri.012G079800, Potri.001G066100, Potri.001G103300, Potri.003G163300, Potri.005G251500, Potri.011G159300, Potri.010G085900, Potri.003G147800, Potri.011G139900, Potri.004G170000, Potri.003G071600,
Potri.018G063600, Potri.001G106200, Potri.019G076500, Potri.002G149600, Potri.002G169600, Potri.002G215100, Potri.004G184900, Potri.004G015400, Potri.006G022200, Potri.016G114100, Potri.016G060500, Potri.004G157300, Potri.006G087500, Potri.018G028800, Potri.002G133100, Potri.006G040900, Potri.016G066100, Potri.019G073900, Potri.019G132900, Potri.016G014200, Potri.014G125000, Potri.001G004300, Potri.014G076700, Potri.016G015600, Potri.010G191600,
Potri.015G067800, Potri.014G092700, Potri.002G070400, Potri.009G054300, Potri.004G033800, Potri.003G086900, Potri.004G031100, Potri.006G195500, Potri.003G169200, Potri.001G094000, Potri.015G079800, Potri.001G399700, Potri.004G066100, Potri.T143900, Potri.017G114000, Potri.018G033000, Potri.002G195300, Potri.006G174000, Potri.007G060300, Potri.013G067400, Potri.007G003800, Potri.001G210000, Potri.017G099100, Potri.018G014300, Potri.009G034500,
Potri.T038500, Potri.016G058300, Potri.013G156400, Potri.016G119300, Potri.010G100400, Potri.014G062600, Potri.008G001100, Potri.T103300, Potri.005G092300, Potri.005G206600, Potri.011G156400, Potri.017G146800, Potri.010G087200, Potri.013G149800, Potri.006G146900, Potri.002G084800, Potri.T045700, Potri.014G000500, Potri.016G059500, Potri.011G053200, Potri.001G286200, Potri.006G273700, Potri.012G008600, Potri.001G440000, Potri.014G179700,
Potri.001G429000, Potri.001G209500, Potri.003G198700, Potri.011G019800, Potri.009G020000, Potri.005G219900, Potri.012G070100, Potri.007G044100, Potri.001G189900, Potri.005G104600, Potri.T142900, Potri.014G007300, Potri.003G115200, Potri.018G097500, Potri.003G132600, Potri.016G109800, Potri.015G135500, Potri.007G138800, Potri.004G069600, Potri.012G036200, Potri.008G204600, Potri.008G019700, Potri.010G140800, Potri.012G038000, Potri.008G160400,
Potri.011G088500, Potri.003G044500, Potri.001G208300, Potri.009G121000, Potri.002G187100, Potri.011G017900, Potri.011G118500, Potri.006G201800, Potri.001G446600, Potri.008G041600, Potri.011G056200, Potri.012G109700, Potri.T046200, Potri.003G093500, Potri.012G026900, Potri.004G165800, Potri.014G180500, Potri.003G154500, Potri.009G150700, Potri.001G346000, Potri.003G167400, Potri.010G074400, Potri.011G057600, Potri.012G100000, Potri.005G126400,
Potri.003G182200, Potri.008G040700, Potri.002G197200, Potri.001G049900, Potri.001G397300, Potri.015G012000, Potri.013G016000, Potri.009G022000, Potri.018G065900, Potri.002G246500, Potri.003G180100, Potri.012G118800, Potri.002G039300, Potri.018G092100, Potri.012G004000, Potri.018G030500, Potri.019G032900, Potri.001G029500, Potri.013G027600, Potri.001G315500, Potri.007G124600, Potri.013G109600, Potri.002G165900, Potri.002G118300, Potri.004G176300,
Potri.016G133500, Potri.004G060500, Potri.014G027000, Potri.011G052400, Potri.006G228900, Potri.001G032800, Potri.017G121300, Potri.006G007100, Potri.006G063500, Potri.T040100, Potri.014G193800, Potri.008G040100, Potri.006G006600, Potri.005G214800, Potri.009G076100, Potri.008G017100, Potri.006G043100, Potri.010G001500, Potri.003G021700, Potri.009G162300, Potri.012G005600, Potri.018G055100, Potri.014G191500, Potri.007G067200, Potri.009G123300,
Potri.013G119200, Potri.002G005000, Potri.010G051300, Potri.014G047200, Potri.001G363400, Potri.001G304000, Potri.012G119000, Potri.014G045500, Potri.001G361900, Potri.003G191200, Potri.002G006900, Potri.013G037800, Potri.002G245800, Potri.004G083900, Potri.001G266000, Potri.011G170000, Potri.001G200700, Potri.009G094000, Potri.003G184900, Potri.002G051900, Potri.001G006600, Potri.003G158800, Potri.011G096500, Potri.004G156200, Potri.001G292900,
Potri.008G193700, Potri.003G047200, Potri.007G001600, Potri.001G030800, Potri.005G036700, Potri.011G062600, Potri.014G161600, Potri.002G084500, Potri.002G110900, Potri.017G143700, Potri.001G054300, Potri.012G073300, Potri.009G106300, Potri.001G253600, Potri.014G102000, Potri.005G157400, Potri.007G060200, Potri.001G023200, Potri.006G173900, Potri.003G223300, Potri.002G000500, Potri.006G050300, Potri.005G026900, Potri.018G118700, Potri.008G101600,
Potri.014G070800, Potri.003G192500, Potri.005G025700, Potri.008G201400, Potri.010G148600, Potri.017G036900, Potri.014G141500, Potri.001G240900, Potri.014G196100, Potri.002G149300, Potri.014G133900, Potri.019G130400, Potri.003G036100, Potri.005G053000, Potri.007G057800, Potri.T022300, Potri.015G013100, Potri.010G229000, Potri.005G173500, Potri.003G165300, Potri.017G087500, Potri.016G116700, Potri.012G123500, Potri.005G126100, Potri.001G014300,
Potri.009G054400, Potri.013G144700, Potri.002G153900, Potri.008G088300, Potri.014G015000, Potri.004G060400, Potri.006G188300, Potri.002G002100, Potri.010G173900, Potri.006G054800, Potri.009G116800, Potri.008G180400, Potri.T037000, Potri.009G022300, Potri.009G062600, Potri.014G111900, Potri.002G076400, Potri.002G101100, Potri.005G038400, Potri.012G124700, Potri.008G135100, Potri.008G110500, Potri.004G133600, Potri.001G164200, Potri.003G071500,
Potri.004G223400, Potri.014G187200, Potri.011G085200, Potri.003G145700, Potri.002G224600, Potri.013G080200, Potri.001G271100, Potri.004G051000, Potri.009G156200, Potri.005G144100, Potri.002G252000, Potri.005G024600, Potri.017G082600, Potri.017G058200, Potri.003G192000, Potri.001G174500, Potri.004G004500, Potri.001G068800, Potri.006G034700, Potri.009G030400, Potri.001G373800, Potri.016G132600, Potri.003G143700, Potri.017G066300, Potri.010G106900,
Potri.005G087200, Potri.001G121400, Potri.002G130800, Potri.T132000, Potri.001G219100, Potri.006G247300, Potri.011G092700, Potri.008G189200, Potri.004G070200, Potri.016G093100, Potri.006G264400, Potri.011G143700, Potri.001G058500, Potri.011G082700, Potri.T169200, Potri.005G107600, Potri.003G171100, Potri.014G158800, Potri.001G405000, Potri.005G068100, Potri.001G121300, Potri.005G057400, Potri.004G162500, Potri.008G085700, Potri.008G144900,
Potri.009G153300, Potri.008G098300, Potri.013G071900, Potri.012G096800, Potri.013G062200, Potri.003G087700, Potri.003G066800, Potri.019G097700, Potri.006G026600, Potri.001G072100, Potri.T113900, Potri.012G048600, Potri.019G095800, Potri.019G034600, Potri.004G156000, Potri.003G035900, Potri.005G129500, Potri.015G041100, Potri.012G143600, Potri.010G247900, Potri.001G028300, Potri.002G206300, Potri.003G077300, Potri.018G136000, Potri.017G019700,
Potri.008G045900, Potri.010G094900, Potri.008G153900, Potri.011G071800, Potri.015G055400, Potri.017G139100, Potri.011G126800, Potri.007G108500, Potri.010G073200, Potri.006G152000, Potri.002G173600, Potri.012G109200, Potri.001G114300, Potri.005G170700, Potri.017G119900, Potri.016G095100, Potri.004G105100, Potri.004G136500, Potri.012G067000, Potri.008G042700, Potri.006G276800, Potri.011G009000, Potri.007G000500, Potri.008G099100, Potri.003G061800,
Potri.005G155700, Potri.018G072800, Potri.008G148800, Potri.006G129000, Potri.014G003100, Potri.018G076000, Potri.011G035500, Potri.016G068900, Potri.017G064500, Potri.003G193100, Potri.003G173200, Potri.002G220200, Potri.019G080900, Potri.016G037900, Potri.016G039700, Potri.016G079300, Potri.005G191200, Potri.T060700, Potri.012G037300, Potri.008G108500, Potri.016G047300, Potri.001G093100, Potri.016G035100, Potri.016G143700, Potri.009G052400,
Potri.006G253400, Potri.012G113000, Potri.017G127700, Potri.002G095500, Potri.002G104000, Potri.014G084600, Potri.006G229200, Potri.016G008700, Potri.013G117500, Potri.012G038300, Potri.002G250100, Potri.016G111400, Potri.005G140100, Potri.006G046700, Potri.003G057400, Potri.T001400, Potri.008G042300, Potri.014G174100, Potri.001G103700, Potri.012G067100, Potri.012G069400, Potri.T169300, Potri.010G248000, Potri.007G031100, Potri.006G256500,
Potri.002G179900, Potri.003G155200, Potri.003G217700, Potri.003G180800, Potri.002G161500, Potri.009G150600, Potri.007G022700, Potri.016G022200, Potri.011G091000, Potri.008G118200, Potri.001G001400, Potri.006G223900, Potri.007G004300, Potri.002G101900, Potri.013G024800, Potri.011G059900, Potri.010G160500, Potri.005G052200, Potri.016G078100, Potri.019G016700, Potri.018G033100, Potri.018G093400, Potri.014G019900, Potri.007G012200, Potri.004G115400,
Potri.018G026100, Potri.001G157600, Potri.009G095500, Potri.003G015500, Potri.001G356200, Potri.019G041300, Potri.014G075900, Potri.005G207700, Potri.004G096400, Potri.019G022000, Potri.013G086500, Potri.001G255400, Potri.003G039800, Potri.001G365800, Potri.010G083500, Potri.001G243400, Potri.007G110700, Potri.013G112400, Potri.005G076300, Potri.017G015300, Potri.001G073100, Potri.006G081400, Potri.018G029300, Potri.016G065000, Potri.005G089700,
Potri.006G000500, Potri.010G167100, Potri.007G129400, Potri.011G164600, Potri.004G167500, Potri.006G013000, Potri.001G397800, Potri.003G029700, Potri.005G254000, Potri.003G153900, Potri.006G033600, Potri.001G152000, Potri.002G148900, Potri.001G265200, Potri.001G079100, Potri.005G209400, Potri.010G012500, Potri.008G137000, Potri.008G160600, Potri.T119700, Potri.017G049800, Potri.012G099800, Potri.008G125900, Potri.012G138900, Potri.004G234100,
Potri.T137500, Potri.008G118100, Potri.001G233100, Potri.008G205100, Potri.007G043800, Potri.010G189200, Potri.T073200, Potri.006G266500, Potri.018G068100, Potri.006G052700, Potri.015G094100, Potri.006G183100, Potri.016G083900, Potri.004G010900, Potri.005G027100, Potri.010G024500, Potri.005G134200, Potri.T061700, Potri.010G237200, Potri.005G059000, Potri.006G202700, Potri.004G152200, Potri.009G074000, Potri.009G162400, Potri.010G233000,
Potri.010G098100, Potri.019G081800, Potri.004G135500, Potri.001G434900, Potri.010G119500, Potri.001G077100, Potri.005G223600, Potri.T006500, Potri.003G178700, Potri.013G069200, Potri.003G146000, Potri.005G249900, Potri.011G002900, Potri.012G002200, Potri.006G107000, Potri.001G445400, Potri.T101600, Potri.014G118500, Potri.010G181000, Potri.003G127300, Potri.001G127800, Potri.009G049300, Potri.017G151700, Potri.001G001000, Potri.005G006700,
Potri.006G185500, Potri.018G011000, Potri.012G082400, Potri.006G215100, Potri.019G133500, Potri.004G074000, Potri.006G004500, Potri.005G000400, Potri.010G149300, Potri.010G205900, Potri.001G254800, Potri.019G122700, Potri.015G063900, Potri.017G025100, Potri.005G117800, Potri.009G065300, Potri.T122000, Potri.001G273300, Potri.001G150200, Potri.003G178400, Potri.005G062500, Potri.007G097700, Potri.008G068200, Potri.003G015400, Potri.002G207500,
Potri.006G109200, Potri.006G030700, Potri.013G099900, Potri.008G151100, Potri.008G117200, Potri.010G107200, Potri.001G204600, Potri.001G316200, Potri.008G041400, Potri.010G016100, Potri.004G045700, Potri.005G127800, Potri.003G135100, Potri.003G065000, Potri.006G030600, Potri.008G063100, Potri.013G040100, Potri.013G117700, Potri.010G139000, Potri.T024300, Potri.012G016400, Potri.008G193300, Potri.006G186200, Potri.T166500, Potri.014G119700,
Potri.001G039900, Potri.006G187200, Potri.013G147400, Potri.008G008900, Potri.011G136900, Potri.009G105100, Potri.009G059500, Potri.006G211800, Potri.004G010200, Potri.005G241400, Potri.001G269800, Potri.016G035500, Potri.010G040000, Potri.006G011900, Potri.013G133900, Potri.009G099500, Potri.006G131300, Potri.011G015900, Potri.018G114300, Potri.016G078800, Potri.018G045800, Potri.T035900, Potri.011G148200, Potri.010G143800, Potri.002G030500,
Potri.015G089500, Potri.009G040900, Potri.010G253500, Potri.015G081900, Potri.004G041700, Potri.001G344200, Potri.004G113600, Potri.002G147600, Potri.016G029200, Potri.013G095200, Potri.018G013900, Potri.004G179300, Potri.017G138900, Potri.001G145000, Potri.008G002600, Potri.003G017400, Potri.017G018800, Potri.005G173000, Potri.014G011800, Potri.011G137800, Potri.012G090400, Potri.001G308900, Potri.008G186200, Potri.001G246700, Potri.011G142900,
Potri.002G001400, Potri.002G215900, Potri.011G111500, Potri.010G073900, Potri.019G088100, Potri.001G297000, Potri.004G098300, Potri.008G102400, Potri.002G175800, Potri.001G230600, Potri.002G179100, Potri.009G052600, Potri.003G145000, Potri.017G077300, Potri.018G047800, Potri.005G034200, Potri.009G107600, Potri.002G031800, Potri.012G028300, Potri.014G180100, Potri.008G136100, Potri.014G034000, Potri.011G127000, Potri.006G138000, Potri.015G031700,
Potri.014G121400, Potri.008G112200, Potri.019G014200, Potri.017G005800, Potri.015G041300, Potri.017G079600, Potri.003G145400, Potri.002G049700, Potri.010G029000, Potri.008G118600, Potri.013G130000, Potri.010G255500, Potri.012G007700, Potri.014G144600, Potri.015G097800, Potri.002G054000, Potri.002G055400, Potri.003G136600, Potri.001G229400, Potri.018G003500, Potri.009G082400, Potri.014G082200, Potri.005G150400, Potri.001G103100, Potri.011G165800,
Potri.017G144200, Potri.008G104900, Potri.006G112300, Potri.012G112500, Potri.005G221000, Potri.015G004100, Potri.007G137900, Potri.017G037400, Potri.004G131700, Potri.008G214700, Potri.T044700, Potri.001G153100, Potri.005G238300, Potri.009G087400, Potri.002G233800, Potri.004G035900, Potri.006G061800, Potri.005G206000, Potri.010G133800, Potri.010G222700, Potri.017G135500, Potri.001G440400, Potri.001G329500, Potri.001G001300, Potri.001G053200,
Potri.005G199800, Potri.001G191300, Potri.011G039900, Potri.001G274000, Potri.004G128800, Potri.016G036700, Potri.018G060900, Potri.007G093400, Potri.009G081300, Potri.012G119400, Potri.017G025500, Potri.010G161900, Potri.001G337400, Potri.T154000, Potri.014G144800, Potri.001G381900, Potri.005G080700, Potri.017G048100, Potri.004G083200, Potri.002G247700, Potri.005G117300, Potri.017G026400, Potri.006G106300, Potri.015G029500, Potri.017G148200,
Potri.010G014500, Potri.018G105500, Potri.010G181400, Potri.006G148300, Potri.004G036800, Potri.014G132000, Potri.008G030700, Potri.001G272900, Potri.006G019300, Potri.001G106800, Potri.006G157800, Potri.003G152300, Potri.012G029000, Potri.005G045900, Potri.014G127200, Potri.011G024100, Potri.005G138600, Potri.001G115000, Potri.005G166900, Potri.015G087900, Potri.005G064900, Potri.016G096300, Potri.002G089500, Potri.002G035900, Potri.007G127900,
Potri.018G101400, Potri.006G222400, Potri.005G139000, Potri.003G129400, Potri.010G067500, Potri.012G042600, Potri.002G020400, Potri.008G174100, Potri.002G228100, Potri.001G223100, Potri.011G056300, Potri.009G125500, Potri.004G190900, Potri.001G435600, Potri.011G055000, Potri.003G192400, Potri.019G131900, Potri.005G053300, Potri.002G254700, Potri.003G144400, Potri.005G055900, Potri.011G143300, Potri.005G108700, Potri.004G169600, Potri.014G182200,
Potri.T148200, Potri.009G131900, Potri.003G088400, Potri.010G173200, Potri.001G472600, Potri.T171200, Potri.019G050500, Potri.019G052500, Potri.015G133900, Potri.010G123500, Potri.003G164300, Potri.008G002500, Potri.019G112700, Potri.013G060600, Potri.005G058900, Potri.003G055000, Potri.003G041000, Potri.006G274300, Potri.016G048400, Potri.010G043400, Potri.015G011100, Potri.009G080300, Potri.001G025200, Potri.010G220700, Potri.001G236300,
Potri.018G124900, Potri.010G013500, Potri.008G029900, Potri.003G009600, Potri.004G039900, Potri.005G170400, Potri.006G269100, Potri.013G010400, Potri.015G105100, Potri.008G021600, Potri.013G044100, Potri.009G070800, Potri.004G172400, Potri.003G200800, Potri.T009100, Potri.005G044800, Potri.004G011600, Potri.004G227700, Potri.016G095900, Potri.014G181500, Potri.001G201400, Potri.016G097100, Potri.004G078700, Potri.001G130600, Potri.001G179500,
Potri.001G040800, Potri.013G065700, Potri.006G268700, Potri.T167900, Potri.010G003400, Potri.014G119800, Potri.001G129600, Potri.007G030600, Potri.005G030900, Potri.003G073500, Potri.005G077600, Potri.009G116700, Potri.008G076900, Potri.002G192500, Potri.018G127100, Potri.001G031400, Potri.010G023100, Potri.012G080200, Potri.001G268100, Potri.010G238000, Potri.016G046100, Potri.009G158300, Potri.006G203000, Potri.006G149400, Potri.002G007800,
Potri.008G213200, Potri.T003100, Potri.007G019300, Potri.003G051800, Potri.006G237800, Potri.010G063000, Potri.001G367300, Potri.012G081400, Potri.003G105100, Potri.009G042200, Potri.002G032900, Potri.002G138600, Potri.014G114300, Potri.001G428700, Potri.014G138100, Potri.001G379800, Potri.006G263600, Potri.001G231600, Potri.012G061600, Potri.005G122700, Potri.016G125700, Potri.008G144300, Potri.016G019700, Potri.006G127100, Potri.015G122300,
Potri.001G136400, Potri.005G119700, Potri.018G046700, Potri.009G128900, Potri.011G097700, Potri.005G066300, Potri.018G076800, Potri.011G154000, Potri.014G004000, Potri.T008400, Potri.011G140100, Potri.006G209200, Potri.016G001300, Potri.016G115600, Potri.005G097500, Potri.008G002700, Potri.001G382200, Potri.007G053600, Potri.010G161300, Potri.014G164100, Potri.007G067700, Potri.007G054900, Potri.015G081000, Potri.019G035600, Potri.001G276600,
Potri.014G035400, Potri.014G014600, Potri.013G075400, Potri.007G144700, Potri.002G054100, Potri.005G164100, Potri.008G208900, Potri.013G136400, Potri.005G191000, Potri.019G071000, Potri.002G160700, Potri.018G105600, Potri.006G263300, Potri.006G074900, Potri.006G098400, Potri.008G118700, Potri.003G028000, Potri.002G259900, Potri.T022400, Potri.018G046400, Potri.004G014400, Potri.005G074100, Potri.006G141300, Potri.004G184500, Potri.005G139600,
Potri.014G005400, Potri.016G096400, Potri.009G120000, Potri.018G016000, Potri.014G166400, Potri.015G024500, Potri.017G090500, Potri.006G236000, Potri.002G240700, Potri.007G000300, Potri.T116700, Potri.005G142800, Potri.010G228100, Potri.010G007500, Potri.007G061300, Potri.001G038600, Potri.015G035500, Potri.012G044600, Potri.008G066700, Potri.T057300, Potri.002G033700, Potri.019G007200, Potri.009G142100, Potri.011G128000, Potri.004G013500,
Potri.016G031200, Potri.003G059500, Potri.012G019300, Potri.008G161200, Potri.011G124600, Potri.005G256300, Potri.004G214100, Potri.008G129100, Potri.016G011900, Potri.009G034900, Potri.003G030900, Potri.015G074600, Potri.014G042100, Potri.017G074600, Potri.016G048600, Potri.009G151200, Potri.002G183600, Potri.001G036800, Potri.013G018800, Potri.002G076600, Potri.001G367500, Potri.001G433400, Potri.001G023300, Potri.010G065200, Potri.006G268900,
Potri.012G107900, Potri.002G129000, Potri.001G207100, Potri.001G033700, Potri.012G136800, Potri.T017300, Potri.010G043200, Potri.010G150300, Potri.005G197100, Potri.014G165700, Potri.006G133000, Potri.004G218300, Potri.012G000900, Potri.013G159600, Potri.009G141500, Potri.018G015100, Potri.005G157100, Potri.012G091300, Potri.014G088300, Potri.018G006200, Potri.015G144500, Potri.017G009900, Potri.001G096700, Potri.007G001800, Potri.015G029100,
Potri.006G079900, Potri.011G109600, Potri.016G085700, Potri.008G095200, Potri.007G098700, Potri.017G014900, Potri.002G208000, Potri.001G155700, Potri.005G022800, Potri.001G257600, Potri.004G072800, Potri.006G137300, Potri.014G161500, Potri.018G024700, Potri.006G271200, Potri.005G222800, Potri.014G197200, Potri.T052100, Potri.004G010100, Potri.006G054700, Potri.010G121900, Potri.002G144300, Potri.001G429300, Potri.001G086300, Potri.012G009900,
Potri.003G026000, Potri.T124700, Potri.002G239800, Potri.001G254400, Potri.001G413900, Potri.004G222400, Potri.015G141400, Potri.001G225000, Potri.002G207200, Potri.005G204500, Potri.010G023000, Potri.002G178200, Potri.010G022600, Potri.019G127500, Potri.012G070800, Potri.015G131900, Potri.018G112700, Potri.001G407700, Potri.010G177300, Potri.003G130300, Potri.002G149500, Potri.012G079000, Potri.001G164100, Potri.019G095900, Potri.008G205700,
Potri.004G220800, Potri.018G039300, Potri.005G240300, Potri.001G152700, Potri.T107500, Potri.007G108000, Potri.015G141300, Potri.005G173700, Potri.010G114200, Potri.015G014400, Potri.001G455800, Potri.T072200, Potri.002G220500, Potri.003G001600, Potri.004G225600, Potri.006G009800, Potri.010G216200, Potri.002G243000, Potri.001G239600, Potri.018G064500, Potri.018G103800, Potri.003G162200, Potri.019G124500, Potri.T002800, Potri.004G108800,
Potri.003G190400, Potri.010G103200, Potri.013G055800, Potri.006G191900, Potri.005G207200, Potri.002G033000, Potri.002G090900, Potri.008G081500, Potri.012G131800, Potri.017G149000, Potri.018G080100, Potri.017G056700, Potri.012G144700, Potri.012G121700, Potri.006G058400, Potri.001G072200, Potri.015G010300, Potri.018G072100, Potri.017G000800, Potri.005G072200, Potri.002G092400, Potri.016G043300, Potri.010G102000, Potri.018G139400, Potri.002G111200,
Potri.015G138200, Potri.009G033200, Potri.014G035000, Potri.004G070700, Potri.005G085500, Potri.001G071800, Potri.012G073900, Potri.001G199200, Potri.003G181300, Potri.013G097900, Potri.003G221600, Potri.014G085400, Potri.017G048500, Potri.006G273100, Potri.013G051300, Potri.006G053200, Potri.001G352300, Potri.018G150300, Potri.006G220400, Potri.018G099300, Potri.009G058600, Potri.011G136800, Potri.016G033700, Potri.002G129900, Potri.004G052800,
Potri.005G206100, Potri.003G179900, Potri.016G044100, Potri.012G142500, Potri.019G084100, Potri.001G306600, Potri.010G152200, Potri.005G175200, Potri.005G246300, Potri.010G030500, Potri.018G125000, Potri.002G136700, Potri.003G059000, Potri.005G152300, Potri.003G081600, Potri.016G029600, Potri.018G063400, Potri.004G097200, Potri.006G237100, Potri.010G163500, Potri.001G449200, Potri.003G077600, Potri.005G153700, Potri.004G171100, Potri.012G084400

Regulon: Potri.010G101400 targets
